Sphagnum jensenii (part 3 of 3)
===============================

Carbohydrate-active enzymes of this genome, by CAZy family (locus or protein name [GenBank protein]).
Taxonomy ID: 128206
Lineage: cellular organisms; Eukaryota; Viridiplantae; Streptophyta; Streptophytina; Embryophyta; Bryophyta; Sphagnophytina; Sphagnopsida; Sphagnales; Sphagnaceae; Sphagnum
Glycoside Hydrolases (GH) in 520 proteins; GlycosylTransferases (GT) in 770 proteins; Polysaccharide Lyases (PL) in 34 proteins; Carbohydrate Esterases (CE) in 67 proteins; Auxiliary Activitys (AA) in 125 proteins; Carbohydrate-Binding Modules (CBM) in 175 proteins

GT50 (2): CSSPJE2EN1_LOCUS17944 [CAN5969573.1]; CSSPJE2EN2_LOCUS14377 [CAN6081270.1]
GT51 (2): CSSPJE2EN2_LOCUS18269 [CAN6085162.1]; CSSPJE2EN1_LOCUS22740 [CAN5974369.1]
GT57 (6): CSSPJE2EN2_LOCUS11781 [CAN6078674.1]; CSSPJE2EN1_LOCUS24938 [CAN5976567.1]; CSSPJE2EN1_LOCUS16191 (fragment) [CAN5967820.1]; CSSPJE2EN1_LOCUS14642 [CAN5966271.1]; CSSPJE2EN2_LOCUS20101 [CAN6086994.1]; CSSPJE2EN2_LOCUS13017 [CAN6079910.1]
GT58 (2): CSSPJE2EN1_LOCUS20765 [CAN5972394.1]; CSSPJE2EN2_LOCUS16686 [CAN6083579.1]
GT59 (2): CSSPJE2EN1_LOCUS24962 [CAN5976591.1]; CSSPJE2EN2_LOCUS20121 [CAN6087014.1]
GT61 (16): CSSPJE2EN1_LOCUS14656 [CAN5966285.1]; CSSPJE2EN2_LOCUS14328 [CAN6081221.1]; CSSPJE2EN2_LOCUS949 [CAN6067842.1]; CSSPJE2EN1_LOCUS1321 [CAN5952950.1]; CSSPJE2EN2_LOCUS14325 [CAN6081218.1]; CSSPJE2EN2_LOCUS11793 [CAN6078686.1]; CSSPJE2EN2_LOCUS11792 [CAN6078685.1]; CSSPJE2EN2_LOCUS6815 [CAN6073708.1]; CSSPJE2EN1_LOCUS14657 [CAN5966286.1]; CSSPJE2EN2_LOCUS1063 [CAN6067956.1]; CSSPJE2EN1_LOCUS17873 [CAN5969502.1]; CSSPJE2EN1_LOCUS22270 [CAN5973899.1]; CSSPJE2EN1_LOCUS17871 (fragment) [CAN5969500.1]; CSSPJE2EN2_LOCUS17869 [CAN6084762.1]; CSSPJE2EN1_LOCUS8490 [CAN5960119.1]; CSSPJE2EN1_LOCUS1185 [CAN5952814.1]
GT64 (8): CSSPJE2EN1_LOCUS14112 [CAN5965741.1]; CSSPJE2EN1_LOCUS1366 [CAN5952995.1]; CSSPJE2EN1_LOCUS20968 [CAN5972597.1]; CSSPJE2EN1_LOCUS5148 [CAN5956777.1]; CSSPJE2EN2_LOCUS11339 [CAN6078232.1]; CSSPJE2EN2_LOCUS1102 [CAN6067995.1]; CSSPJE2EN2_LOCUS16908 [CAN6083801.1]; CSSPJE2EN2_LOCUS4077 [CAN6070970.1]
GT64+GT8+GT8 (2): CSSPJE2EN1_LOCUS7381 (fragment) [CAN5959010.1]; CSSPJE2EN2_LOCUS5956 [CAN6072849.1]
GT66 (3): CSSPJE2EN2_LOCUS12461 (fragment) [CAN6079354.1]; CSSPJE2EN1_LOCUS8685 [CAN5960314.1]; CSSPJE2EN2_LOCUS7004 [CAN6073897.1]
GT75 (13): CSSPJE2EN1_LOCUS9915 [CAN5961544.1]; CSSPJE2EN1_LOCUS7345 (fragment) [CAN5958974.1]; CSSPJE2EN2_LOCUS16784 [CAN6083677.1]; CSSPJE2EN1_LOCUS3230 [CAN5954859.1]; CSSPJE2EN2_LOCUS4407 [CAN6071300.1]; CSSPJE2EN1_LOCUS20895 [CAN5972524.1]; CSSPJE2EN1_LOCUS2729 (fragment) [CAN5954358.1]; CSSPJE2EN2_LOCUS17568 [CAN6084461.1]; CSSPJE2EN1_LOCUS6033 (fragment) [CAN5957662.1]; CSSPJE2EN2_LOCUS7947 [CAN6074840.1]; CSSPJE2EN2_LOCUS19798 [CAN6086691.1]; CSSPJE2EN1_LOCUS5560 [CAN5957189.1]; CSSPJE2EN2_LOCUS2541 [CAN6069434.1]
GT76 (2): CSSPJE2EN1_LOCUS3852 [CAN5955481.1]; CSSPJE2EN2_LOCUS3039 [CAN6069932.1]
GT77 (26): CSSPJE2EN2_LOCUS5530 [CAN6072423.1]; CSSPJE2EN1_LOCUS7580 [CAN5959209.1]; CSSPJE2EN1_LOCUS12304 (fragment) [CAN5963933.1]; CSSPJE2EN1_LOCUS13916 [CAN5965545.1]; CSSPJE2EN1_LOCUS16970 (fragment) [CAN5968599.1]; CSSPJE2EN2_LOCUS11185 [CAN6078078.1]; CSSPJE2EN2_LOCUS4481 [CAN6071374.1]; CSSPJE2EN1_LOCUS7004 [CAN5958633.1]; CSSPJE2EN2_LOCUS6094 [CAN6072987.1]; CSSPJE2EN2_LOCUS19943 [CAN6086836.1]; CSSPJE2EN2_LOCUS13633 (fragment) [CAN6080526.1]; CSSPJE2EN2_LOCUS4147 [CAN6071040.1]; CSSPJE2EN2_LOCUS9519 [CAN6076412.1]; CSSPJE2EN1_LOCUS2984 [CAN5954613.1]; CSSPJE2EN1_LOCUS11883 [CAN5963512.1]; CSSPJE2EN2_LOCUS2337 [CAN6069230.1]; CSSPJE2EN2_LOCUS14022 (fragment) [CAN6080915.1]; CSSPJE2EN1_LOCUS12303 (fragment) [CAN5963932.1]; CSSPJE2EN1_LOCUS5703 [CAN5957332.1]; CSSPJE2EN1_LOCUS24744 [CAN5976373.1]; CSSPJE2EN2_LOCUS14032 (fragment) [CAN6080925.1]; CSSPJE2EN1_LOCUS16963 (fragment) [CAN5968592.1]; CSSPJE2EN1_LOCUS6385 [CAN5958014.1]; CSSPJE2EN1_LOCUS5236 [CAN5956865.1]; CSSPJE2EN1_LOCUS17500 (fragment) [CAN5969129.1]; CSSPJE2EN2_LOCUS5039 (fragment) [CAN6071932.1]
GT77+GT77 (1): CSSPJE2EN2_LOCUS13636 (fragment) [CAN6080529.1]
GT78 (3): CSSPJE2EN1_LOCUS5883 [CAN5957512.1]; CSSPJE2EN2_LOCUS12975 [CAN6079868.1]; CSSPJE2EN2_LOCUS4642 [CAN6071535.1]
GT83 (2): CSSPJE2EN2_LOCUS14286 [CAN6081179.1]; CSSPJE2EN1_LOCUS17826 [CAN5969455.1]
GT92 (2): CSSPJE2EN1_LOCUS19600 [CAN5971229.1]; CSSPJE2EN2_LOCUS15757 [CAN6082650.1]
GT95 (4): CSSPJE2EN1_LOCUS14943 [CAN5966572.1]; CSSPJE2EN2_LOCUS12017 [CAN6078910.1]; CSSPJE2EN2_LOCUS1557 [CAN6068450.1]; CSSPJE2EN1_LOCUS1935 (fragment) [CAN5953564.1]
GT96 (1): CSSPJE2EN1_LOCUS12034 (fragment) [CAN5963663.1]
GT96+GT96 (3): CSSPJE2EN2_LOCUS8456 [CAN6075349.1]; CSSPJE2EN2_LOCUS9644 [CAN6076537.1]; CSSPJE2EN1_LOCUS10532 [CAN5962161.1]
GT106 (43): CSSPJE2EN2_LOCUS12917 [CAN6079810.1]; CSSPJE2EN2_LOCUS4102 [CAN6070995.1]; CSSPJE2EN1_LOCUS18012 [CAN5969641.1]; CSSPJE2EN2_LOCUS14224 [CAN6081117.1]; CSSPJE2EN1_LOCUS8209 [CAN5959838.1]; CSSPJE2EN2_LOCUS965 [CAN6067858.1]; CSSPJE2EN1_LOCUS1206 [CAN5952835.1]; CSSPJE2EN1_LOCUS17743 [CAN5969372.1]; CSSPJE2EN1_LOCUS16069 [CAN5967698.1]; CSSPJE2EN1_LOCUS8484 [CAN5960113.1]; CSSPJE2EN2_LOCUS14431 [CAN6081324.1]; CSSPJE2EN1_LOCUS18442 [CAN5970071.1]; CSSPJE2EN2_LOCUS588 [CAN6067481.1]; CSSPJE2EN1_LOCUS129 [CAN5951758.1]; CSSPJE2EN1_LOCUS5195 [CAN5956824.1]; CSSPJE2EN2_LOCUS12366 [CAN6079259.1]; CSSPJE2EN2_LOCUS17754 [CAN6084647.1]; CSSPJE2EN2_LOCUS15425 [CAN6082318.1]; CSSPJE2EN1_LOCUS2372 [CAN5954001.1]; CSSPJE2EN2_LOCUS19811 [CAN6086704.1]; CSSPJE2EN1_LOCUS8143 [CAN5959772.1]; CSSPJE2EN2_LOCUS1845 [CAN6068738.1]; CSSPJE2EN2_LOCUS19405 [CAN6086298.1]; CSSPJE2EN2_LOCUS14058 [CAN6080951.1]; CSSPJE2EN1_LOCUS19193 (fragment) [CAN5970822.1]; CSSPJE2EN1_LOCUS24597 [CAN5976226.1]; CSSPJE2EN2_LOCUS14775 [CAN6081668.1]; CSSPJE2EN2_LOCUS79 [CAN6066972.1]; CSSPJE2EN2_LOCUS6595 [CAN6073488.1]; CSSPJE2EN2_LOCUS1486 [CAN6068379.1]; CSSPJE2EN1_LOCUS1834 [CAN5953463.1]; CSSPJE2EN2_LOCUS2535 [CAN6069428.1]; CSSPJE2EN2_LOCUS11097 [CAN6077990.1]; CSSPJE2EN1_LOCUS12159 [CAN5963788.1]; CSSPJE2EN2_LOCUS6537 [CAN6073430.1]; CSSPJE2EN1_LOCUS24059 [CAN5975688.1]; CSSPJE2EN1_LOCUS17533 [CAN5969162.1]; CSSPJE2EN1_LOCUS758 [CAN5952387.1]; CSSPJE2EN2_LOCUS9730 [CAN6076623.1]; CSSPJE2EN1_LOCUS3227 [CAN5954856.1]; CSSPJE2EN2_LOCUS6809 [CAN6073702.1]; CSSPJE2EN1_LOCUS22152 [CAN5973781.1]; CSSPJE2EN1_LOCUS13806 [CAN5965435.1]
GT116 (9): CSSPJE2EN1_LOCUS8865 [CAN5960494.1]; CSSPJE2EN2_LOCUS15476 [CAN6082369.1]; CSSPJE2EN1_LOCUS19273 [CAN5970902.1]; CSSPJE2EN1_LOCUS23922 [CAN5975551.1]; CSSPJE2EN2_LOCUS1113 [CAN6068006.1]; CSSPJE2EN2_LOCUS19284 [CAN6086177.1]; CSSPJE2EN2_LOCUS7116 [CAN6074009.1]; CSSPJE2EN2_LOCUS2690 [CAN6069583.1]; CSSPJE2EN1_LOCUS1380 [CAN5953009.1]
GTnc (23): CSSPJE2EN2_LOCUS1108 [CAN6068001.1]; CSSPJE2EN1_LOCUS25039 [CAN5976668.1]; CSSPJE2EN1_LOCUS25017 [CAN5976646.1]; CSSPJE2EN1_LOCUS21972 [CAN5973601.1]; CSSPJE2EN2_LOCUS18756 [CAN6085649.1]; CSSPJE2EN2_LOCUS20157 [CAN6087050.1]; CSSPJE2EN2_LOCUS863 [CAN6067756.1]; CSSPJE2EN1_LOCUS1470 [CAN5953099.1]; CSSPJE2EN1_LOCUS18816 [CAN5970445.1]; CSSPJE2EN2_LOCUS1190 [CAN6068083.1]; CSSPJE2EN1_LOCUS12776 (fragment) [CAN5964405.1]; CSSPJE2EN2_LOCUS20176 [CAN6087069.1]; CSSPJE2EN2_LOCUS18969 [CAN6085862.1]; CSSPJE2EN2_LOCUS15102 [CAN6081995.1]; CSSPJE2EN1_LOCUS23571 (fragment) [CAN5975200.1]; CSSPJE2EN1_LOCUS17929 (fragment) [CAN5969558.1]; CSSPJE2EN1_LOCUS1078 [CAN5952707.1]; CSSPJE2EN1_LOCUS2779 [CAN5954408.1]; CSSPJE2EN2_LOCUS14365 (fragment) [CAN6081258.1]; CSSPJE2EN2_LOCUS2197 [CAN6069090.1]; CSSPJE2EN2_LOCUS6759 [CAN6073652.1]; CSSPJE2EN1_LOCUS8308 (fragment) [CAN5959937.1]; CSSPJE2EN1_LOCUS1373 [CAN5953002.1]
PL1 (32): CSSPJE2EN2_LOCUS18240 (fragment) [CAN6085133.1]; CSSPJE2EN1_LOCUS22874 (fragment) [CAN5974503.1]; CSSPJE2EN2_LOCUS8465 [CAN6075358.1]; CSSPJE2EN1_LOCUS1231 [CAN5952860.1]; CSSPJE2EN2_LOCUS13092 [CAN6079985.1]; CSSPJE2EN2_LOCUS16098 [CAN6082991.1]; CSSPJE2EN2_LOCUS12308 [CAN6079201.1]; CSSPJE2EN1_LOCUS2607 (fragment) [CAN5954236.1]; CSSPJE2EN1_LOCUS22805 [CAN5974434.1]; CSSPJE2EN2_LOCUS19836 [CAN6086729.1]; CSSPJE2EN2_LOCUS988 [CAN6067881.1]; CSSPJE2EN2_LOCUS4294 [CAN6071187.1]; CSSPJE2EN1_LOCUS15311 (fragment) [CAN5966940.1]; CSSPJE2EN1_LOCUS21063 [CAN5972692.1]; CSSPJE2EN1_LOCUS9683 (fragment) [CAN5961312.1]; CSSPJE2EN1_LOCUS10389 (fragment) [CAN5962018.1]; CSSPJE2EN1_LOCUS2043 (fragment) [CAN5953672.1]; CSSPJE2EN2_LOCUS18328 [CAN6085221.1]; CSSPJE2EN2_LOCUS16925 [CAN6083818.1]; CSSPJE2EN2_LOCUS7772 (fragment) [CAN6074665.1]; CSSPJE2EN1_LOCUS16300 [CAN5967929.1]; CSSPJE2EN2_LOCUS8332 (fragment) [CAN6075225.1]; CSSPJE2EN1_LOCUS10546 [CAN5962175.1]; CSSPJE2EN1_LOCUS5407 [CAN5957036.1]; CSSPJE2EN2_LOCUS17207 [CAN6084100.1]; CSSPJE2EN1_LOCUS24631 [CAN5976260.1]; CSSPJE2EN1_LOCUS2042 (fragment) [CAN5953671.1]; CSSPJE2EN1_LOCUS22703 [CAN5974332.1]; CSSPJE2EN2_LOCUS2047 (fragment) [CAN6068940.1]; CSSPJE2EN1_LOCUS20006 [CAN5971635.1]; CSSPJE2EN1_LOCUS21477 [CAN5973106.1]; CSSPJE2EN2_LOCUS1641 (fragment) [CAN6068534.1]
PL4 (2): CSSPJE2EN1_LOCUS13275 [CAN5964904.1]; CSSPJE2EN2_LOCUS10629 [CAN6077522.1]
CE4 (2): CSSPJE2EN1_LOCUS1409 [CAN5953038.1]; CSSPJE2EN2_LOCUS1138 [CAN6068031.1]
CE8 (57): CSSPJE2EN1_LOCUS19510 [CAN5971139.1]; CSSPJE2EN2_LOCUS15797 [CAN6082690.1]; CSSPJE2EN1_LOCUS19642 [CAN5971271.1]; CSSPJE2EN1_LOCUS12218 (fragment) [CAN5963847.1]; CSSPJE2EN1_LOCUS23763 [CAN5975392.1]; CSSPJE2EN1_LOCUS6218 [CAN5957847.1]; CSSPJE2EN1_LOCUS24125 [CAN5975754.1]; CSSPJE2EN1_LOCUS1230 [CAN5952859.1]; CSSPJE2EN2_LOCUS18384 [CAN6085277.1]; CSSPJE2EN2_LOCUS5608 [CAN6072501.1]; CSSPJE2EN1_LOCUS14467 [CAN5966096.1]; CSSPJE2EN1_LOCUS15310 [CAN5966939.1]; CSSPJE2EN1_LOCUS17560 [CAN5969189.1]; CSSPJE2EN2_LOCUS5430 [CAN6072323.1]; CSSPJE2EN1_LOCUS21061 [CAN5972690.1]; CSSPJE2EN2_LOCUS15695 [CAN6082588.1]; CSSPJE2EN2_LOCUS2501 [CAN6069394.1]; CSSPJE2EN2_LOCUS14081 [CAN6080974.1]; CSSPJE2EN2_LOCUS12350 [CAN6079243.1]; CSSPJE2EN1_LOCUS10964 [CAN5962593.1]; CSSPJE2EN1_LOCUS22873 [CAN5974502.1]; CSSPJE2EN2_LOCUS9783 (fragment) [CAN6076676.1]; CSSPJE2EN1_LOCUS7306 [CAN5958935.1]; CSSPJE2EN1_LOCUS15353 [CAN5966982.1]; CSSPJE2EN2_LOCUS16919 [CAN6083812.1]; CSSPJE2EN1_LOCUS7930 [CAN5959559.1]; CSSPJE2EN2_LOCUS987 [CAN6067880.1]; CSSPJE2EN1_LOCUS6876 [CAN5958505.1]; CSSPJE2EN2_LOCUS4016 [CAN6070909.1]; CSSPJE2EN1_LOCUS25370 [CAN5976999.1]; CSSPJE2EN2_LOCUS18241 [CAN6085134.1]; CSSPJE2EN1_LOCUS21935 [CAN5973564.1]; CSSPJE2EN2_LOCUS4905 [CAN6071798.1]; CSSPJE2EN2_LOCUS12307 [CAN6079200.1]; CSSPJE2EN2_LOCUS5031 [CAN6071924.1]; CSSPJE2EN2_LOCUS19452 [CAN6086345.1]; CSSPJE2EN2_LOCUS19161 [CAN6086054.1]; CSSPJE2EN1_LOCUS5064 [CAN5956693.1]; CSSPJE2EN1_LOCUS22704 [CAN5974333.1]; CSSPJE2EN1_LOCUS19646 (fragment) [CAN5971275.1]; CSSPJE2EN1_LOCUS3177 [CAN5954806.1]; CSSPJE2EN1_LOCUS16882 [CAN5968511.1]; CSSPJE2EN1_LOCUS5911 [CAN5957540.1]; CSSPJE2EN2_LOCUS1472 [CAN6068365.1]; CSSPJE2EN2_LOCUS5032 [CAN6071925.1]; CSSPJE2EN1_LOCUS1819 [CAN5953448.1]; CSSPJE2EN1_LOCUS6378 [CAN5958007.1]; CSSPJE2EN2_LOCUS20453 [CAN6087346.1]; CSSPJE2EN2_LOCUS6390 [CAN6073283.1]; CSSPJE2EN2_LOCUS11640 [CAN6078533.1]; CSSPJE2EN1_LOCUS19648 [CAN5971277.1]; CSSPJE2EN2_LOCUS17572 [CAN6084465.1]; CSSPJE2EN2_LOCUS5908 [CAN6072801.1]; CSSPJE2EN2_LOCUS15794 (fragment) [CAN6082687.1]; CSSPJE2EN2_LOCUS13562 [CAN6080455.1]; CSSPJE2EN2_LOCUS15793 [CAN6082686.1]; CSSPJE2EN1_LOCUS7085 [CAN5958714.1]
CE11 (2): CSSPJE2EN1_LOCUS8896 [CAN5960525.1]; CSSPJE2EN2_LOCUS7139 [CAN6074032.1]
CE13 (5): CSSPJE2EN2_LOCUS1477 [CAN6068370.1]; CSSPJE2EN1_LOCUS1825 [CAN5953454.1]; CSSPJE2EN2_LOCUS12468 [CAN6079361.1]; CSSPJE2EN1_LOCUS15498 [CAN5967127.1]; CSSPJE2EN1_LOCUS1840 (fragment) [CAN5953469.1]
CEnc (1): CSSPJE2EN1_LOCUS3943 [CAN5955572.1]
AA1 (13): CSSPJE2EN1_LOCUS6008 [CAN5957637.1]; CSSPJE2EN1_LOCUS69 [CAN5951698.1]; CSSPJE2EN2_LOCUS132 [CAN6067025.1]; CSSPJE2EN1_LOCUS22464 [CAN5974093.1]; CSSPJE2EN1_LOCUS18474 [CAN5970103.1]; CSSPJE2EN2_LOCUS4830 [CAN6071723.1]; CSSPJE2EN2_LOCUS3294 [CAN6070187.1]; CSSPJE2EN2_LOCUS18036 [CAN6084929.1]; CSSPJE2EN1_LOCUS188 [CAN5951817.1]; CSSPJE2EN1_LOCUS4159 [CAN5955788.1]; CSSPJE2EN2_LOCUS6412 (fragment) [CAN6073305.1]; CSSPJE2EN2_LOCUS37 (fragment) [CAN6066930.1]; CSSPJE2EN2_LOCUS4732 [CAN6071625.1]
AA2 (15): CSSPJE2EN1_LOCUS15799 [CAN5967428.1]; CSSPJE2EN1_LOCUS11625 [CAN5963254.1]; CSSPJE2EN1_LOCUS5430 [CAN5957059.1]; CSSPJE2EN2_LOCUS12804 [CAN6079697.1]; CSSPJE2EN1_LOCUS10666 [CAN5962295.1]; CSSPJE2EN2_LOCUS4314 [CAN6071207.1]; CSSPJE2EN1_LOCUS18957 [CAN5970586.1]; CSSPJE2EN2_LOCUS9311 [CAN6076204.1]; CSSPJE2EN1_LOCUS25131 [CAN5976760.1]; CSSPJE2EN2_LOCUS20252 [CAN6087145.1]; CSSPJE2EN1_LOCUS5186 [CAN5956815.1]; CSSPJE2EN2_LOCUS17860 (fragment) [CAN6084753.1]; CSSPJE2EN2_LOCUS8566 [CAN6075459.1]; CSSPJE2EN1_LOCUS22260 (fragment) [CAN5973889.1]; CSSPJE2EN2_LOCUS4109 [CAN6071002.1]
AA3 (8): CSSPJE2EN1_LOCUS8989 [CAN5960618.1]; CSSPJE2EN2_LOCUS5058 [CAN6071951.1]; CSSPJE2EN2_LOCUS5057 [CAN6071950.1]; CSSPJE2EN1_LOCUS6404 [CAN5958033.1]; CSSPJE2EN2_LOCUS7215 [CAN6074108.1]; CSSPJE2EN1_LOCUS3534 [CAN5955163.1]; CSSPJE2EN1_LOCUS6405 [CAN5958034.1]; CSSPJE2EN2_LOCUS2770 [CAN6069663.1]
AA5 (70): CSSPJE2EN2_LOCUS13919 [CAN6080812.1]; CSSPJE2EN2_LOCUS5410 [CAN6072303.1]; CSSPJE2EN2_LOCUS3219 [CAN6070112.1]; CSSPJE2EN2_LOCUS14421 [CAN6081314.1]; CSSPJE2EN2_LOCUS2019 [CAN6068912.1]; CSSPJE2EN2_LOCUS19015 [CAN6085908.1]; CSSPJE2EN1_LOCUS18114 (fragment) [CAN5969743.1]; CSSPJE2EN1_LOCUS17357 [CAN5968986.1]; CSSPJE2EN2_LOCUS8582 [CAN6075475.1]; CSSPJE2EN2_LOCUS13861 [CAN6080754.1]; CSSPJE2EN2_LOCUS14526 [CAN6081419.1]; CSSPJE2EN1_LOCUS24879 [CAN5976508.1]; CSSPJE2EN1_LOCUS21367 [CAN5972996.1]; CSSPJE2EN1_LOCUS19012 [CAN5970641.1]; CSSPJE2EN2_LOCUS2067 [CAN6068960.1]; CSSPJE2EN2_LOCUS15228 [CAN6082121.1]; CSSPJE2EN2_LOCUS16288 [CAN6083181.1]; CSSPJE2EN1_LOCUS8833 [CAN5960462.1]; CSSPJE2EN2_LOCUS7917 [CAN6074810.1]; CSSPJE2EN1_LOCUS4734 [CAN5956363.1]; CSSPJE2EN2_LOCUS16470 (fragment) [CAN6083363.1]; CSSPJE2EN1_LOCUS24878 [CAN5976507.1]; CSSPJE2EN2_LOCUS14519 [CAN6081412.1]; CSSPJE2EN2_LOCUS11435 [CAN6078328.1]; CSSPJE2EN1_LOCUS19350 [CAN5970979.1]; CSSPJE2EN1_LOCUS12083 [CAN5963712.1]; CSSPJE2EN1_LOCUS6854 [CAN5958483.1]; CSSPJE2EN1_LOCUS4070 [CAN5955699.1]; CSSPJE2EN2_LOCUS9182 [CAN6076075.1]; CSSPJE2EN2_LOCUS10740 [CAN6077633.1]; CSSPJE2EN1_LOCUS8525 [CAN5960154.1]; CSSPJE2EN1_LOCUS3054 (fragment) [CAN5954683.1]; CSSPJE2EN2_LOCUS7094 [CAN6073987.1]; CSSPJE2EN1_LOCUS8181 [CAN5959810.1]; CSSPJE2EN2_LOCUS12653 [CAN6079546.1]; CSSPJE2EN2_LOCUS19016 [CAN6085909.1]; CSSPJE2EN2_LOCUS20051 [CAN6086944.1]; CSSPJE2EN2_LOCUS15554 [CAN6082447.1]; CSSPJE2EN1_LOCUS10690 [CAN5962319.1]; CSSPJE2EN2_LOCUS20052 [CAN6086945.1]; CSSPJE2EN1_LOCUS18123 [CAN5969752.1]; CSSPJE2EN1_LOCUS25222 [CAN5976851.1]; CSSPJE2EN2_LOCUS6575 [CAN6073468.1]; CSSPJE2EN1_LOCUS23637 [CAN5975266.1]; CSSPJE2EN1_LOCUS9874 [CAN5961503.1]; CSSPJE2EN1_LOCUS20495 [CAN5972124.1]; CSSPJE2EN1_LOCUS13426 [CAN5965055.1]; CSSPJE2EN1_LOCUS18963 [CAN5970592.1]; CSSPJE2EN2_LOCUS3727 [CAN6070620.1]; CSSPJE2EN1_LOCUS6518 [CAN5958147.1]; CSSPJE2EN1_LOCUS8182 [CAN5959811.1]; CSSPJE2EN2_LOCUS5148 [CAN6072041.1]; CSSPJE2EN1_LOCUS15753 [CAN5967382.1]; CSSPJE2EN1_LOCUS23636 [CAN5975265.1]; CSSPJE2EN1_LOCUS8183 [CAN5959812.1]; CSSPJE2EN2_LOCUS6574 [CAN6073467.1]; CSSPJE2EN2_LOCUS6844 [CAN6073737.1]; CSSPJE2EN2_LOCUS8874 [CAN6075767.1]; CSSPJE2EN2_LOCUS9675 [CAN6076568.1]; CSSPJE2EN1_LOCUS11048 [CAN5962677.1]; CSSPJE2EN1_LOCUS14240 [CAN5965869.1]; CSSPJE2EN1_LOCUS17996 [CAN5969625.1]; CSSPJE2EN1_LOCUS8526 [CAN5960155.1]; CSSPJE2EN2_LOCUS15274 [CAN6082167.1]; CSSPJE2EN1_LOCUS2629 [CAN5954258.1]; CSSPJE2EN2_LOCUS2398 [CAN6069291.1]; CSSPJE2EN2_LOCUS20330 (fragment) [CAN6087223.1]; CSSPJE2EN1_LOCUS4857 [CAN5956486.1]; CSSPJE2EN2_LOCUS6845 [CAN6073738.1]; CSSPJE2EN1_LOCUS11458 [CAN5963087.1]
AA6 (7): CSSPJE2EN2_LOCUS12660 [CAN6079553.1]; CSSPJE2EN2_LOCUS18881 [CAN6085774.1]; CSSPJE2EN1_LOCUS23474 [CAN5975103.1]; CSSPJE2EN1_LOCUS15761 [CAN5967390.1]; CSSPJE2EN1_LOCUS18871 [CAN5970500.1]; CSSPJE2EN1_LOCUS15760 [CAN5967389.1]; CSSPJE2EN2_LOCUS15153 [CAN6082046.1]
AAnc (12): CSSPJE2EN1_LOCUS7963 [CAN5959592.1]; CSSPJE2EN2_LOCUS5426 [CAN6072319.1]; CSSPJE2EN1_LOCUS22686 [CAN5974315.1]; CSSPJE2EN1_LOCUS66 [CAN5951695.1]; CSSPJE2EN1_LOCUS6872 [CAN5958501.1]; CSSPJE2EN2_LOCUS18229 [CAN6085122.1]; CSSPJE2EN1_LOCUS25102 [CAN5976731.1]; CSSPJE2EN2_LOCUS6334 [CAN6073227.1]; CSSPJE2EN1_LOCUS12277 [CAN5963906.1]; CSSPJE2EN1_LOCUS4990 [CAN5956619.1]; CSSPJE2EN2_LOCUS8500 [CAN6075393.1]; CSSPJE2EN1_LOCUS10589 [CAN5962218.1]
CBM18 (2): CSSPJE2EN1_LOCUS21275 [CAN5972904.1]; CSSPJE2EN2_LOCUS17073 [CAN6083966.1]
CBM18+CBM18+CBM18+CBM18+GH19 (1): CSSPJE2EN1_LOCUS13419 [CAN5965048.1]
CBM18+CBM18+GH19 (1): CSSPJE2EN2_LOCUS5674 [CAN6072567.1]
CBM18+GH19 (9): CSSPJE2EN1_LOCUS13028 [CAN5964657.1]; CSSPJE2EN1_LOCUS24987 [CAN5976616.1]; CSSPJE2EN1_LOCUS10026 [CAN5961655.1]; CSSPJE2EN2_LOCUS10423 [CAN6077316.1]; CSSPJE2EN1_LOCUS13346 [CAN5964975.1]; CSSPJE2EN2_LOCUS10734 [CAN6077627.1]; CSSPJE2EN1_LOCUS7170 [CAN5958799.1]; CSSPJE2EN2_LOCUS10736 [CAN6077629.1]; CSSPJE2EN1_LOCUS7154 [CAN5958783.1]
CBM20 (2): CSSPJE2EN1_LOCUS23527 [CAN5975156.1]; CSSPJE2EN2_LOCUS18933 [CAN6085826.1]
CBM20+CBM20+GH77 (2): CSSPJE2EN2_LOCUS20018 [CAN6086911.1]; CSSPJE2EN1_LOCUS24840 [CAN5976469.1]
CBM25 (2): CSSPJE2EN2_LOCUS4499 [CAN6071392.1]; CSSPJE2EN1_LOCUS5726 [CAN5957355.1]
CBM41+CBM48+GH13 (2): CSSPJE2EN1_LOCUS19102 [CAN5970731.1]; CSSPJE2EN2_LOCUS15344 [CAN6082237.1]
CBM43 (8): CSSPJE2EN2_LOCUS20041 (fragment) [CAN6086934.1]; CSSPJE2EN1_LOCUS5873 [CAN5957502.1]; CSSPJE2EN2_LOCUS4631 [CAN6071524.1]; CSSPJE2EN1_LOCUS1759 [CAN5953388.1]; CSSPJE2EN1_LOCUS23703 [CAN5975332.1]; CSSPJE2EN1_LOCUS5334 [CAN5956963.1]; CSSPJE2EN2_LOCUS2220 [CAN6069113.1]; CSSPJE2EN1_LOCUS2813 [CAN5954442.1]
CBM45+CBM45 (2): CSSPJE2EN2_LOCUS8894 [CAN6075787.1]; CSSPJE2EN1_LOCUS11072 [CAN5962701.1]
CBM48 (21): CSSPJE2EN2_LOCUS17340 [CAN6084233.1]; CSSPJE2EN2_LOCUS11536 [CAN6078429.1]; CSSPJE2EN2_LOCUS7273 [CAN6074166.1]; CSSPJE2EN1_LOCUS16302 [CAN5967931.1]; CSSPJE2EN1_LOCUS14356 [CAN5965985.1]; CSSPJE2EN2_LOCUS3873 [CAN6070766.1]; CSSPJE2EN1_LOCUS2326 [CAN5953955.1]; CSSPJE2EN1_LOCUS4351 [CAN5955980.1]; CSSPJE2EN2_LOCUS9714 [CAN6076607.1]; CSSPJE2EN2_LOCUS3454 [CAN6070347.1]; CSSPJE2EN2_LOCUS1806 [CAN6068699.1]; CSSPJE2EN1_LOCUS2730 [CAN5954359.1]; CSSPJE2EN1_LOCUS12139 [CAN5963768.1]; CSSPJE2EN1_LOCUS8471 [CAN5960100.1]; CSSPJE2EN1_LOCUS3185 [CAN5954814.1]; CSSPJE2EN1_LOCUS21667 [CAN5973296.1]; CSSPJE2EN2_LOCUS6797 [CAN6073690.1]; CSSPJE2EN1_LOCUS9078 [CAN5960707.1]; CSSPJE2EN2_LOCUS13093 [CAN6079986.1]; CSSPJE2EN1_LOCUS4912 [CAN5956541.1]; CSSPJE2EN2_LOCUS2508 [CAN6069401.1]
CBM48+GH13 (10): CSSPJE2EN2_LOCUS896 [CAN6067789.1]; CSSPJE2EN2_LOCUS3377 [CAN6070270.1]; CSSPJE2EN2_LOCUS11912 [CAN6078805.1]; CSSPJE2EN1_LOCUS1126 [CAN5952755.1]; CSSPJE2EN1_LOCUS4394 [CAN5956023.1]; CSSPJE2EN1_LOCUS4261 [CAN5955890.1]; CSSPJE2EN1_LOCUS3300 [CAN5954929.1]; CSSPJE2EN2_LOCUS2583 [CAN6069476.1]; CSSPJE2EN1_LOCUS14813 [CAN5966442.1]; CSSPJE2EN2_LOCUS3481 [CAN6070374.1]
CBM50 (25): CSSPJE2EN2_LOCUS13739 [CAN6080632.1]; CSSPJE2EN2_LOCUS6115 [CAN6073008.1]; CSSPJE2EN2_LOCUS16374 [CAN6083267.1]; CSSPJE2EN1_LOCUS17119 [CAN5968748.1]; CSSPJE2EN2_LOCUS5886 [CAN6072779.1]; CSSPJE2EN1_LOCUS2483 [CAN5954112.1]; CSSPJE2EN1_LOCUS17641 [CAN5969270.1]; CSSPJE2EN1_LOCUS7275 [CAN5958904.1]; CSSPJE2EN2_LOCUS8012 [CAN6074905.1]; CSSPJE2EN1_LOCUS14197 [CAN5965826.1]; CSSPJE2EN2_LOCUS10588 [CAN6077481.1]; CSSPJE2EN1_LOCUS13231 [CAN5964860.1]; CSSPJE2EN1_LOCUS9998 [CAN5961627.1]; CSSPJE2EN1_LOCUS25145 [CAN5976774.1]; CSSPJE2EN1_LOCUS1623 [CAN5953252.1]; CSSPJE2EN2_LOCUS20260 [CAN6087153.1]; CSSPJE2EN2_LOCUS3001 [CAN6069894.1]; CSSPJE2EN2_LOCUS1940 [CAN6068833.1]; CSSPJE2EN2_LOCUS1313 [CAN6068206.1]; CSSPJE2EN2_LOCUS9035 [CAN6075928.1]; CSSPJE2EN1_LOCUS20110 [CAN5971739.1]; CSSPJE2EN1_LOCUS3803 [CAN5955432.1]; CSSPJE2EN1_LOCUS11245 [CAN5962874.1]; CSSPJE2EN2_LOCUS16185 [CAN6083078.1]; CSSPJE2EN1_LOCUS20369 [CAN5971998.1]
CBM50+CBM50 (10): CSSPJE2EN1_LOCUS8084 [CAN5959713.1]; CSSPJE2EN2_LOCUS11398 [CAN6078291.1]; CSSPJE2EN2_LOCUS13462 [CAN6080355.1]; CSSPJE2EN1_LOCUS19155 [CAN5970784.1]; CSSPJE2EN2_LOCUS6502 [CAN6073395.1]; CSSPJE2EN1_LOCUS878 [CAN5952507.1]; CSSPJE2EN1_LOCUS23632 [CAN5975261.1]; CSSPJE2EN1_LOCUS16747 [CAN5968376.1]; CSSPJE2EN2_LOCUS15391 [CAN6082284.1]; CSSPJE2EN2_LOCUS13281 [CAN6080174.1]
CBM50+CBM50+CBM50 (1): CSSPJE2EN1_LOCUS16526 [CAN5968155.1]
CBM50+CBM50+GH22 (1): CSSPJE2EN1_LOCUS1035 [CAN5952664.1]
CBM57 (2): CSSPJE2EN1_LOCUS21646 [CAN5973275.1]; CSSPJE2EN1_LOCUS20128 [CAN5971757.1]
CBM92+GH5 (1): CSSPJE2EN1_LOCUS4136 (fragment) [CAN5955765.1]
CBM95+GT92 (8): CSSPJE2EN1_LOCUS166 [CAN5951795.1]; CSSPJE2EN1_LOCUS5029 [CAN5956658.1]; CSSPJE2EN2_LOCUS20466 [CAN6087359.1]; CSSPJE2EN2_LOCUS18524 [CAN6085417.1]; CSSPJE2EN2_LOCUS110 [CAN6067003.1]; CSSPJE2EN1_LOCUS25386 [CAN5977015.1]; CSSPJE2EN1_LOCUS23057 [CAN5974686.1]; CSSPJE2EN2_LOCUS4042 [CAN6070935.1]
CBMnc (11): CSSPJE2EN2_LOCUS16198 [CAN6083091.1]; CSSPJE2EN2_LOCUS17118 [CAN6084011.1]; CSSPJE2EN1_LOCUS6460 [CAN5958089.1]; CSSPJE2EN1_LOCUS7717 [CAN5959346.1]; CSSPJE2EN2_LOCUS17323 [CAN6084216.1]; CSSPJE2EN1_LOCUS4414 [CAN5956043.1]; CSSPJE2EN2_LOCUS20306 [CAN6087199.1]; CSSPJE2EN1_LOCUS11834 [CAN5963463.1]; CSSPJE2EN2_LOCUS3498 [CAN6070391.1]; CSSPJE2EN1_LOCUS25194 [CAN5976823.1]; CSSPJE2EN1_LOCUS21368 [CAN5972997.1]
CBMnc+CBMnc (10): CSSPJE2EN1_LOCUS7710 [CAN5959339.1]; CSSPJE2EN2_LOCUS5105 [CAN6071998.1]; CSSPJE2EN1_LOCUS7857 [CAN5959486.1]; CSSPJE2EN1_LOCUS20741 [CAN5972370.1]; CSSPJE2EN2_LOCUS6212 [CAN6073105.1]; CSSPJE2EN1_LOCUS10811 [CAN5962440.1]; CSSPJE2EN2_LOCUS16665 [CAN6083558.1]; CSSPJE2EN2_LOCUS6326 [CAN6073219.1]; CSSPJE2EN2_LOCUS9482 [CAN6076375.1]; CSSPJE2EN2_LOCUS6207 [CAN6073100.1]
CBMnc+CBMnc+CBMnc+CBMnc+GH10 (4): CSSPJE2EN1_LOCUS6455 [CAN5958084.1]; CSSPJE2EN2_LOCUS5104 [CAN6071997.1]; CSSPJE2EN1_LOCUS16671 [CAN5968300.1]; CSSPJE2EN2_LOCUS13356 [CAN6080249.1]